Pathway: N-Glycan biosynthesis - Antennarius striatus (striated frogfish)
KEGG pathway astr00510
Organism: Antennarius striatus (striated frogfish) (Eukaryotes > Animals > Fishes > other Teleostei)
Derived from the reference map by orthology, which does not show that the pathway is active here.
Class: Metabolism > Glycan biosynthesis and metabolism

[N-glycan precursor biosynthesis (module M00055, complete in this genome)]
Step 1: Dolichyl phosphate => N-Acetyl-D-glucosaminyldiphosphodolichol. UDP-N-acetyl-alpha-D-glucosamine + Dolichyl phosphate <=> UMP + N-Acetyl-D-glucosaminyldiphosphodolichol (R05969, EC 2.7.8.15). Catalysed by UDP-N-acetylglucosamine--dolichyl-phosphate N-acetylglucosaminephosphotransferase: dpagt1 (137606219).
Step 2: N-Acetyl-D-glucosaminyldiphosphodolichol => N,N'-Chitobiosyldiphosphodolichol. UDP-N-acetyl-D-glucosamine + N-Acetyl-D-glucosaminyldiphosphodolichol <=> UDP + N,N'-Chitobiosyldiphosphodolichol (R05970, EC 2.4.1.141). Catalysed by beta-1,4-N-acetylglucosaminyltransferase: alg13 (137600793), zgc:92907 (137602787); beta-1,4-N-acetylglucosaminyltransferase: alg14 (137587569).
Step 3: N,N'-Chitobiosyldiphosphodolichol => (GlcNAc)2 (Man)1 (PP-Dol)1. GDP-D-mannose + N,N'-Chitobiosyldiphosphodolichol <=> GDP + G00003 (R05972, EC 2.4.1.142). Catalysed by beta-1,4-mannosyltransferase: alg1 (137610277).
Step 4: (GlcNAc)2 (Man)1 (PP-Dol)1 => (GlcNAc)2 (Man)2 (PP-Dol)1. GDP-D-mannose + G00003 <=> GDP + G00004 (R05973, EC 2.4.1.132). Catalysed by alpha-1,3/alpha-1,6-mannosyltransferase: alg2 (137601653).
Step 5: (GlcNAc)2 (Man)2 (PP-Dol)1 => (GlcNAc)2 (Man)3 (PP-Dol)1. GDP-D-mannose + G00004 <=> GDP + G00005 (R06238, EC 2.4.1.257). Catalysed by alpha-1,3/alpha-1,6-mannosyltransferase: alg2.
Step 6: (GlcNAc)2 (Man)3 (PP-Dol)1 => (GlcNAc)2 (Man)4 (PP-Dol)1. G00005 + GDP-D-mannose <=> G10526 + GDP (R06127, EC 2.4.1.131). Catalysed by alpha-1,2-mannosyltransferase: alg11 (137591487).
Step 7: (GlcNAc)2 (Man)4 (PP-Dol)1 => (GlcNAc)2 (Man)5 (PP-Dol)1. G10526 + GDP-D-mannose <=> G00006 + GDP (R06128, EC 2.4.1.131). Catalysed by alpha-1,2-mannosyltransferase: alg11.
Step 8: (GlcNAc)2 (Man)5 (PP-Dol)1 => (GlcNAc)2 (Man)6 (PP-Dol)1. Dolichyl phosphate D-mannose + G00006 <=> Dolichyl phosphate + G10595 (R06258, EC 2.4.1.258). Catalysed by alpha-1,3-mannosyltransferase: alg3 (137612268).
Step 9: (GlcNAc)2 (Man)6 (PP-Dol)1 => (GlcNAc)2 (Man)7 (PP-Dol)1. Dolichyl phosphate D-mannose + G10595 <=> Dolichyl phosphate + G10596 (R06259, EC 2.4.1.259). Catalysed by alpha-1,2-mannosyltransferase: alg9 (137606220).
Step 10: (GlcNAc)2 (Man)7 (PP-Dol)1 => (GlcNAc)2 (Man)8 (PP-Dol)1. Dolichyl phosphate D-mannose + G10596 <=> Dolichyl phosphate + G10597 (R06260, EC 2.4.1.260). Catalysed by alpha-1,6-mannosyltransferase: alg12 (137589060).
Step 11: (GlcNAc)2 (Man)8 (PP-Dol)1 => (GlcNAc)2 (Man)9 (PP-Dol)1. Dolichyl phosphate D-mannose + G10597 <=> Dolichyl phosphate + G00007 (R06261, EC 2.4.1.261). Catalysed by alpha-1,2-mannosyltransferase: alg9.
Step 12: From the substrate of step 1: Dolichyl phosphate => Dolichyl beta-D-glucosyl phosphate. UDP-glucose + Dolichyl phosphate <=> UDP + Dolichyl beta-D-glucosyl phosphate (R01005, EC 2.4.1.117). Catalysed by dolichyl-phosphate beta-glucosyltransferase: alg5 (137606250).
Step 13: Dolichyl beta-D-glucosyl phosphate + (GlcNAc)2 (Man)9 (PP-Dol)1 => (Glc)1 (GlcNAc)2 (Man)9 (PP-Dol)1. Dolichyl D-glucosyl phosphate + G00007 <=> Dolichyl phosphate + G10598 (R06262, EC 2.4.1.267). Catalysed by alpha-1,3-glucosyltransferase: alg6 (137599015).
Step 14: (Glc)1 (GlcNAc)2 (Man)9 (PP-Dol)1 => (Glc)2 (GlcNAc)2 (Man)9 (PP-Dol)1. Dolichyl D-glucosyl phosphate + G10598 <=> Dolichyl phosphate + G10599 (R06263, EC 2.4.1.265). Catalysed by alpha-1,3-glucosyltransferase: alg8 (137606032).
Step 15: (Glc)2 (GlcNAc)2 (Man)9 (PP-Dol)1 => (Glc)3 (GlcNAc)2 (Man)9 (PP-Dol)1. Dolichyl D-glucosyl phosphate + G10599 <=> Dolichyl phosphate + G00008 (R06264, EC 2.4.1.256). Catalysed by alpha-1,2-glucosyltransferase: alg10 (137589307).

[N-glycan biosynthesis, complex type (module M00075, complete in this genome)]
Step 1: (GlcNAc)3 (Man)5 (Asn)1 => (GlcNAc)3 (Man)3 (Asn)1. G00013 + 2 H2O <=> G00014 + 2 alpha-D-Mannose (R05984, EC 3.2.1.114). Catalysed by alpha-mannosidase II: man2a2 (137593836), man2a1 (137608774).
Step 2: (GlcNAc)3 (Man)3 (Asn)1 => (GlcNAc)4 (Man)3 (Asn)1. UDP-N-acetyl-D-glucosamine + G00014 <=> UDP + G00015 (R05985, EC 2.4.1.143). Catalysed by alpha-1,6-mannosyl-glycoprotein beta-1,2-N-acetylglucosaminyltransferase: mgat2 (137613160), si:ch73-91k6.2 (137613251).
Step 3: (GlcNAc)4 (Man)3 (Asn)1 => (GlcNAc)5 (Man)3 (Asn)1. UDP-N-acetyl-D-glucosamine + G00015 <=> UDP + G00019 (R05986, EC 2.4.1.144). Catalysed by beta-1,4-mannosyl-glycoprotein beta-1,4-N-acetylglucosaminyltransferase: mgat3b (137599831).
Step 4: From the product of step 2: (GlcNAc)4 (Man)3 (Asn)1 => (GlcNAc)5 (Man)3 (Asn)1. UDP-N-acetyl-D-glucosamine + G00015 <=> UDP + G00020 (R05987, EC 2.4.1.145). Catalysed by alpha-1,3-mannosylglycoprotein beta-1,4-N-acetylglucosaminyltransferase A/B: mgat4b (137602291), 137602910, mgat4a (137604716).
Step 5: (GlcNAc)5 (Man)3 (Asn)1 => (GlcNAc)6 (Man)3 (Asn)1. UDP-N-acetyl-D-glucosamine + G00020 <=> UDP + G00021 (R05991, EC 2.4.1.155). Catalysed by alpha-1,3(6)-mannosylglycoprotein beta-1,6-N-acetyl-glucosaminyltransferase: mgat5 (137591307), 137604997, 137605543; mannosyl alpha-1,6-glycoprotein beta-1,6-N-acetyl-glucosaminyltransferase, isozyme B: 137600401.
Step 6: (GlcNAc)6 (Man)3 (Asn)1 => (GlcNAc)7 (Man)3 (Asn)1. UDP-N-acetyl-D-glucosamine + G00021 <=> UDP + G00022 (R05992, EC 2.4.1.201). Catalysed by alpha-1,3-mannosylglycoprotein beta-1,4-N-acetylglucosaminyltransferase C: 137593508, mgat4c (137594036), 137609467.
Step 7: From the product of step 2: (GlcNAc)4 (Man)3 (Asn)1 => Core fucose. GDP-L-fucose + G00015 <=> GDP + Core fucose (R05988, EC 2.4.1.68). Catalysed by glycoprotein 6-alpha-L-fucosyltransferase: fut8b (137613393).
Step 8: Core fucose => (Gal)2 (GlcNAc)4 (LFuc)1 (Man)3 (Asn)1. 2 UDP-D-galactose + Core fucose <=> 2 UDP + G00017 (R05989, EC 2.4.1.38). Catalysed by beta-1,4-galactosyltransferase 1: 137587630, b4galt1l (137602334); beta-1,4-galactosyltransferase 2: b4galt2 (137612509); beta-1,4-galactosyltransferase 3: b4galt3 (137589027), si:dkey-199f5.8 (137601646).
Step 9: (Gal)2 (GlcNAc)4 (LFuc)1 (Man)3 (Asn)1 => DS 3. 2 CMP-N-acetylneuraminate + G00017 <=> 2 CMP + DS 3 (R05990, EC 2.4.3.1). Catalysed by beta-galactoside alpha-2,6-sialyltransferase (sialyltransferase 1): st6gal1 (137605947).

[N-glycan precursor trimming (module M00073, complete in this genome)]
Step 1: (Glc)3 (GlcNAc)2 (Man)9 (Asn)1 => (Glc)2 (GlcNAc)2 (Man)9 (Asn)1. H2O + G00009 <=> beta-D-Glucose + G00171 (R05979, EC 3.2.1.106). Catalysed by mannosyl-oligosaccharide glucosidase: mogs (137599915).
Step 2: (Glc)2 (GlcNAc)2 (Man)9 (Asn)1 => (Glc)1 (GlcNAc)2 (Man)9 (Asn)1. H2O + G00171 <=> D-Glucose + G00010 (R05980, EC 3.2.1.207). Catalysed by mannosyl-oligosaccharide alpha-1,3-glucosidase: ganabb (137602855).
Step 3: (Glc)1 (GlcNAc)2 (Man)9 (Asn)1 => (GlcNAc)2 (Man)9 (Asn)1. H2O + G00010 <=> D-Glucose + G00011 (R05981, EC 3.2.1.207). Catalysed by mannosyl-oligosaccharide alpha-1,3-glucosidase: ganabb.
Step 4: (GlcNAc)2 (Man)9 (Asn)1 => (GlcNAc)2 (Man)8 (Asn)1. H2O + G00011 <=> D-Mannose + G10694 (R06722, EC 3.2.1.209). Catalysed by endoplasmic reticulum Man9GlcNAc2 1,2-alpha-mannosidase: man1b1b (137592971), man1b1a (137608190).
Step 5: (GlcNAc)2 (Man)8 (Asn)1 => (GlcNAc)2 (Man)5 (Asn)1. G10694 + 3 H2O <=> G00012 + 3 D-Mannose (R12479, EC 3.2.1.113). Catalysed by mannosyl-oligosaccharide alpha-1,2-mannosidase: 137601306, man1a2 (137605238), man1a1 (137613613).

[Further reactions]
* (Glc)3 (GlcNAc)2 (Man)9 (PP-Dol)1 + Protein asparagine => Dolichyl diphosphate + (Glc)3 (GlcNAc)2 (Man)9 (Asn)1. Protein asparagine + G00008 <=> Dolichyl diphosphate + G00009 (R05976, EC 2.4.99.18). Catalysed by dolichyl-diphosphooligosaccharide---protein glycosyltransferase subunit 4: ost4 (137613233); dolichyl-diphosphooligosaccharide---protein glycosyltransferase: stt3b (137601188), stt3a (137606490), 137607668; dolichyl-diphosphooligosaccharide---protein glycosyltransferase subunit 1 (ribophorin I): rpn1 (137595147); dolichyl-diphosphooligosaccharide---protein glycosyltransferase subunit 2 (ribophorin II): rpn2 (137595140); dolichyl-diphosphooligosaccharide---protein glycosyltransferase subunit DAD1/OST2: dad1 (137611870); dolichyl-diphosphooligosaccharide---protein glycosyltransferase subunit DDOST/WBP1: ddost (137605429); oligosaccharyltransferase complex subunit OSTC: ostc (137590546); transmembrane protein 258: tmem258 (137594560); dolichyl-diphosphooligosaccharide--protein glycosyltransferase subunit KCP2: krtcap2 (137601409).
* Dolichol => Dolichyl phosphate. CTP + Dolichol <=> CDP + Dolichyl phosphate (R01018, EC 2.7.1.108). Catalysed by dolichol kinase: dolk (137608734).
* GDP-mannose + Dolichyl phosphate => Dolichyl phosphate D-mannose. GDP-mannose + Dolichyl phosphate <=> GDP + Dolichyl phosphate D-mannose (R01009, EC 2.4.1.83). Catalysed by dolichol-phosphate mannosyltransferase: dpm1 (137610755); dolichol phosphate-mannose biosynthesis regulatory protein: dpm2 (137608425); dolichol-phosphate mannosyltransferase subunit 3: dpm3 (137607586).
* (GlcNAc)2 (Man)5 (Asn)1 => (GlcNAc)3 (Man)5 (Asn)1. UDP-N-acetyl-D-glucosamine + G00012 <=> UDP + G00013 (R05983, EC 2.4.1.101). Catalysed by alpha-1,3-mannosyl-glycoprotein beta-1,2-N-acetylglucosaminyltransferase: 137601907, mgat1b (137607287).
* Dolichyl diphosphate => Dolichyl phosphate. Dolichyl diphosphate + H2O <=> Dolichyl phosphate + Orthophosphate (R01004, EC 3.6.1.43). Catalysed by dolichyldiphosphatase: dolpp1 (137608499).
* Polyprenol => Dolichol. Dolichol + NADP+ <=> Polyprenol + NADPH + H+ (R12299, EC 1.3.1.94). Catalysed by 3-oxo-5-alpha-steroid 4-dehydrogenase 3 / polyprenol reductase: srd5a3 (137599262).
* Polyprenol => ditrans,polycis-Polyprenal. Polyprenol + NAD+ <=> ditrans,polycis-Polyprenal + NADH + H+ (R13402, EC 1.1.1.441). Catalysed by polyprenol dehydrogenase [NAD(P)H]: 137605414.
* ditrans,polycis-Polyprenal => Dolichal. Dolichal + NADP+ <=> ditrans,polycis-Polyprenal + NADPH + H+ (R13444, EC 1.3.1.94). Catalysed by 3-oxo-5-alpha-steroid 4-dehydrogenase 3 / polyprenol reductase: srd5a3.
* Dolichal => Dolichol. Dolichol + NADP+ <=> Dolichal + NADPH + H+ (R13403, EC 1.1.1.441). Catalysed by polyprenol dehydrogenase [NAD(P)H]: 137605414.

[Interactions and regulation (reference wiring, genes placed by orthology)]
* man1b1b/man1b1a is linked to man1a2/man1a1/137601306 [MAN1A_C] (relation type not given).
* man1a2/man1a1/137601306 [MAN1A_C] is linked to mgat1b/137601907 [MGAT1] (relation type not given).

[Other genes on the map]
* st6gal2a (137604959): (RefSeq) beta-galactoside alpha-2,6-sialyltransferase 2 [K00779; EC 2.4.3.1]

[Modules complete in this genome]
* N-glycan precursor biosynthesis (M00055)
* N-glycosylation by oligosaccharyltransferase (M00072)
* N-glycan precursor trimming (M00073)
* N-glycan biosynthesis, complex type (M00075)
